Pathway: Ascorbate and aldarate metabolism - Rhizobium phaseoli
KEGG pathway rpha00053
Organism: Rhizobium phaseoli (Prokaryotes > Bacteria > Alphaproteobacteria > Rhizobium)
The steps and any description are KEGG's general ones. This genome's genes are matched to them by orthology.
Class: Metabolism > Carbohydrate metabolism

UDP-GlcA/GalA biosynthesis, UDP-Glc => UDP-GlcA => UDP-GalA (module M00999, complete in this genome):
Step 1: UDP-glucose => UDP-glucuronate. UDP-glucose + H2O + 2 NAD+ <=> UDP-glucuronate + 2 NADH + 2 H+ (R00286, EC 1.1.1.22). Catalysed by UDPglucose 6-dehydrogenase: rkpK (AMC79_CH03401).
Step 2: UDP-glucuronate <=> UDP-D-galacturonate (R01385, EC 5.1.3.6). Catalysed by UDP-glucuronate 4-epimerase: lpsL (AMC79_CH03411).

Further reactions:
* L-Gulonate <=> L-Gulono-1,4-lactone. L-Gulono-1,4-lactone + H2O <=> L-Gulonate (R02933, EC 3.1.1.17). Catalysed by gluconolactonase: AMC79_PA00239, AMC79_CH03908, AMC79_PA00151.
* L-Galactose => L-Galactono-1,4-lactone. L-Galactose + NAD+ <=> L-Galactono-1,4-lactone + NADH + H+ (R07675, EC 1.1.1.122). Catalysed by D-threo-aldose 1-dehydrogenase: AMC79_PD00625, AMC79_CH00533.
* D-Glucuronolactone <=> D-Glucarate. D-Glucuronolactone + NAD+ + 2 H2O <=> D-Glucarate + NADH + H+ (R02957, EC 1.2.1.3). Catalysed by aldehyde dehydrogenase (NAD+): AMC79_PD00574.
* 5-Dehydro-4-deoxy-D-glucarate <=> 2,5-Dioxopentanoate. 5-Dehydro-4-deoxy-D-glucarate <=> 2,5-Dioxopentanoate + H2O + CO2 (R02279, EC 4.2.1.41). Catalysed by 5-dehydro-4-deoxyglucarate dehydratase: AMC79_CH02181.
* 2,5-Dioxopentanoate <=> 2-Oxoglutarate. 2,5-Dioxopentanoate + NADP+ + H2O <=> 2-Oxoglutarate + NADPH + H+ (R00264, EC 1.2.1.3). Catalysed by aldehyde dehydrogenase (NAD+): AMC79_PD00574.
* D-Galacturonate => D-Galactaro-1,5-lactone. D-Galacturonate + NAD+ <=> D-Galactaro-1,5-lactone + NADH + H+ (R10841, EC 1.1.1.203). Catalysed by uronate dehydrogenase: AMC79_PD00459.
* L-Arabinonate <=> 2-Dehydro-3-deoxy-L-arabinonate. L-Arabinonate <=> 2-Dehydro-3-deoxy-L-arabinonate + H2O (R02522, EC 4.2.1.25). Catalysed by L-arabonate dehydrase: AMC79_CH03325.
* 3-Dehydro-L-gulonate => 3-Dehydro-L-gulonate 6-phosphate. 3-Dehydro-L-gulonate + ATP <=> 3-Dehydro-L-gulonate 6-phosphate + ADP (R07127, EC 2.7.1.53). Catalysed by L-xylulokinase: AMC79_PD00269.

Modules complete in this genome:
* UDP-GlcA/GalA biosynthesis, UDP-Glc => UDP-GlcA => UDP-GalA (M00999)
